MapMan bin: Cell wall organisation > cellulose > cellulose synthase complex (CSC) > microtubule-dependent CSC insertion > microtubule-interacting protein (CC)
Species: Spirodela polyrhiza
Database: MapMan bin assignment (PLAZA 5.0)
Identifier: 21.1.1.4.1
Parent bin: Cell wall organisation > cellulose > cellulose synthase complex (CSC) > microtubule-dependent CSC insertion

Genes assigned to this bin (1):
- Spipo1G0074500
